A KEGG organism pathway
Organism: Paenarthrobacter sp. GOM3 (Prokaryotes > Bacteria > Actinomycetota > Paenarthrobacter)
Genes are placed on KEGG's reference pathway by orthology. The organism may not use every step.

Reaction sequence 1
Step 1: D-Glucose 1-phosphate => dTDP-glucose. dTTP + D-Glucose 1-phosphate <=> Diphosphate + dTDP-glucose (R02328, EC 2.7.7.24). Catalysed by glucose-1-phosphate thymidylyltransferase: rfbA (IRJ34_10930).
Step 2: dTDP-glucose => dTDP-4-oxo-6-deoxy-D-glucose. dTDP-glucose <=> dTDP-4-oxo-6-deoxy-D-glucose + H2O (R06513, EC 4.2.1.46). Catalysed by dTDP-glucose 4,6-dehydratase: rfbB (IRJ34_10925).
Step 3: dTDP-4-oxo-6-deoxy-D-glucose <=> dTDP-4-dehydro-beta-L-rhamnose (R06514, EC 5.1.3.13). Catalysed by dTDP-4-dehydrorhamnose 3,5-epimerase/reductase: IRJ34_10920.
Step 4: dTDP-4-dehydro-beta-L-rhamnose => dTDP-L-rhamnose. dTDP-L-rhamnose + NADP+ <=> dTDP-4-dehydro-beta-L-rhamnose + NADPH + H+ (R02777, EC 1.1.1.133). Catalysed by dTDP-4-dehydrorhamnose 3,5-epimerase/reductase: IRJ34_10920.

Further reactions
* D-Glucose 1-phosphate <=> D-Glucose 6-phosphate (R08639, EC 5.4.2.2). Catalysed by phosphoglucomutase: pgm (IRJ34_00395).
* D-Glucose 6-phosphate <=> 1D-myo-Inositol 3-phosphate (R07324, EC 5.5.1.4). Catalysed by myo-inositol-1-phosphate synthase: IRJ34_14490.
* 1D-myo-Inositol 3-phosphate => myo-Inositol. 1D-myo-Inositol 3-phosphate + H2O <=> myo-Inositol + Orthophosphate (R01187, EC 3.1.3.25). Catalysed by myo-inositol-1(or 4)-monophosphatase: IRJ34_04940, IRJ34_06855.
* myo-Inositol => 2,4,6/3,5-Pentahydroxycyclohexanone. myo-Inositol + NAD+ <=> 2,4,6/3,5-Pentahydroxycyclohexanone + NADH + H+ (R01183, EC 1.1.1.18). Catalysed by myo-inositol 2-dehydrogenase / D-chiro-inositol 1-dehydrogenase: IRJ34_01570, IRJ34_05045, IRJ34_05100.
* D-Glucose => D-Glucose 6-phosphate. ATP + D-Glucose <=> ADP + D-Glucose 6-phosphate (R00299, EC 2.7.1.2). Catalysed by glucokinase: IRJ34_03760, IRJ34_07005, IRJ34_08450.

The pathway described above: Streptomycin biosynthesis - Paenarthrobacter sp. GOM3
KEGG pathway pago00521
Class: Metabolism > Biosynthesis of other secondary metabolites

Modules complete in this genome
* dTDP-L-Rha biosynthesis, Glc-1P => dTDP-L-Rha (M00793)
